UMP biosynthesis via salvage pathway in Teladorsagia circumcincta

Class: Pyrimidine metabolism. Proteins placed by automatic annotation (unreviewed entries).

Sub-pathway: UMP from uridine
Step 1 of 1: uridine/cytidine kinase (EC 2.7.1.48). Genes: TELCIR_09764 (A0A2G9UG54)
  cytidine + ATP = CMP + ADP + H(+) [RHEA:24674]
  uridine + ATP = UMP + ADP + H(+) [RHEA:16825]
